# Riboflavin metabolism - Thauera sp. GDN1
KEGG pathway thag00740
Organism: Thauera sp. GDN1 (Prokaryotes > Bacteria > Betaproteobacteria > Thauera)
The steps and any description are KEGG's general ones. This genome's genes are matched to them by orthology.
Only part of this genome's gene assignments is listed here.
Class: Metabolism > Metabolism of cofactors and vitamins

## Riboflavin biosynthesis, plants and bacteria, GTP => riboflavin/FMN/FAD (module M00125, partly present)
1. GTP => 2,5-Diamino-6-(5-phospho-D-ribosylamino)pyrimidin-4(3H)-one. GTP + 4 H2O <=> Formate + 2,5-Diamino-6-(5-phospho-D-ribosylamino)pyrimidin-4(3H)-one + 2 Orthophosphate (R00425, EC 3.5.4.25). Catalysed by GTP cyclohydrolase II: ribA (CKCBHOJB_01821); 3,4-dihydroxy 2-butanone 4-phosphate synthase / GTP cyclohydrolase II: ribBA (CKCBHOJB_03477).
2. 2,5-Diamino-6-(5-phospho-D-ribosylamino)pyrimidin-4(3H)-one => 5-Amino-6-(5'-phosphoribosylamino)uracil. 2,5-Diamino-6-(5-phospho-D-ribosylamino)pyrimidin-4(3H)-one + H2O <=> 5-Amino-6-(5'-phosphoribosylamino)uracil + Ammonia (R03459, EC 3.5.4.26). Catalysed by diaminohydroxyphosphoribosylaminopyrimidine deaminase / 5-amino-6-(5-phosphoribosylamino)uracil reductase: ribD_1 (CKCBHOJB_01148), ribD_2 (CKCBHOJB_01822).
3. 5-Amino-6-(5'-phosphoribosylamino)uracil => 5-Amino-6-(5'-phospho-D-ribitylamino)uracil. 5-Amino-6-(5'-phospho-D-ribitylamino)uracil + NADP+ <=> 5-Amino-6-(5'-phosphoribosylamino)uracil + NADPH + H+ (R03458, EC 1.1.1.193). Catalysed by diaminohydroxyphosphoribosylaminopyrimidine deaminase / 5-amino-6-(5-phosphoribosylamino)uracil reductase: ribD_1, ribD_2.
4. 5-Amino-6-(5'-phospho-D-ribitylamino)uracil => 5-Amino-6-(1-D-ribitylamino)uracil. Reaction R07280.
5. New starting compound: D-Ribulose 5-phosphate => L-3,4-Dihydroxybutan-2-one 4-phosphate. D-Ribulose 5-phosphate <=> L-3,4-Dihydroxybutan-2-one 4-phosphate + Formate (R07281, EC 4.1.99.12). Catalysed by 3,4-dihydroxy 2-butanone 4-phosphate synthase / GTP cyclohydrolase II: ribBA.
6. 5-Amino-6-(1-D-ribitylamino)uracil + L-3,4-Dihydroxybutan-2-one 4-phosphate => 6,7-Dimethyl-8-(D-ribityl)lumazine. 5-Amino-6-(1-D-ribitylamino)uracil + L-3,4-Dihydroxybutan-2-one 4-phosphate <=> 6,7-Dimethyl-8-(D-ribityl)lumazine + 2 H2O + Orthophosphate (R04457, EC 2.5.1.78). Catalysed by 6,7-dimethyl-8-ribityllumazine synthase: ribH (CKCBHOJB_03478).
7. 6,7-Dimethyl-8-(D-ribityl)lumazine => Riboflavin. 2 6,7-Dimethyl-8-(D-ribityl)lumazine <=> Riboflavin + 5-Amino-6-(1-D-ribitylamino)uracil (R00066, EC 2.5.1.9). Catalysed by riboflavin synthase: ribE (CKCBHOJB_03476).
8. Riboflavin => FMN. ATP + Riboflavin <=> ADP + FMN (R00549, EC 2.7.1.26). Catalysed by riboflavin kinase / FMN adenylyltransferase: ribF (CKCBHOJB_01472).
9. FMN => FAD. ATP + FMN <=> Diphosphate + FAD (R00161, EC 2.7.7.2). Catalysed by riboflavin kinase / FMN adenylyltransferase: ribF.

## Further reactions
* Reduced FMN => Dimethylbenzimidazole. Reduced FMN + Oxygen <=> Dimethylbenzimidazole + D-Erythrose 4-phosphate + H2O (R09083, EC 1.13.11.79). Catalysed by 5,6-dimethylbenzimidazole synthase: bluB (CKCBHOJB_03004).
* Dimethylallyl phosphate + Reduced FMN => Prenylated FMNH2. Dimethylallyl phosphate + Reduced FMN <=> Prenylated FMNH2 + Orthophosphate (R11225, EC 2.5.1.129). Catalysed by flavin prenyltransferase: ubiX (CKCBHOJB_03501).
* Dimethylallyl diphosphate => Dimethylallyl phosphate. Dimethylallyl diphosphate + H2O <=> Dimethylallyl phosphate + Orthophosphate (R12896, EC 3.6.1.-). Catalysed by ADP-ribose diphosphatase: nudF (CKCBHOJB_01446).
